AMP biosynthesis via de novo pathway in Paracoccus sulfuroxidans

Class: Purine metabolism. Proteins placed by automatic annotation (unreviewed entries).

Sub-pathway: AMP from IMP
Step 1 of 2: adenylosuccinate synthase (EC 6.3.4.4). Genes: purA (IQ24_01510, A0A562NSF7)
  IMP + L-aspartate + GTP = N(6)-(1,2-dicarboxyethyl)-AMP + GDP + phosphate + 2 H(+) [RHEA:15753]
Step 2 of 2: adenylosuccinate lyase (EC 4.3.2.2). Genes: IQ24_00767 (A0A562NXL5)
  (2S)-2-[5-amino-1-(5-phospho-beta-D-ribosyl)imidazole-4-carboxamido]succinate = 5-amino-1-(5-phospho-beta-D-ribosyl)imidazole-4-carboxamide + fumarate [RHEA:23920]
  N(6)-(1,2-dicarboxyethyl)-AMP = fumarate + AMP [RHEA:16853]
